Benzoxazinoid biosynthesis in Delftia sp. (strain Cs1-4)
Subsystem of Path2Models BMID000000141343, a genome-scale metabolic model of Delftia sp. (strain Cs1-4). It holds 1 reaction and 3 genes.
The model assigns no subsystems; reactions are grouped by the KEGG pathway of their KEGG reaction, so a group may be only a fragment of its pathway. Arrows are two-way because the pipeline did not curate directions.

1. (1S,2R)-1-C-(indol-3-yl)glycerol 3-phosphate D-glyceraldehyde-3-phosphate-lyase (MNXR5141_i), EC 4.1.2.8, 4.2.1.20
   indole + D-glyceraldehyde 3-phosphate ⇌ (1S,2R)-1-C-(indol-3-yl)glycerol 3-phosphate(2-)  (intracellular)
   Genes: DelCs14_1371 or MetaCyc_GH2F_1395_MONOMER or MetaCyc_GH2F_1396_MONOMER

Genes: DelCs14_1371, MetaCyc_GH2F_1395_MONOMER, MetaCyc_GH2F_1396_MONOMER